Organism: Allium sativum
Source: MapMan bin assignment (PLAZA 5.0)

Genes assigned to this bin (1):
- Asa3G03586

MapMan bin: DNA damage response > nonhomologous end-joining (NHEJ) repair > DNA ligase (LIG6)
Identifier: 14.4.5
Parent bin: DNA damage response > nonhomologous end-joining (NHEJ) repair
